Pathway: Glyoxylate and dicarboxylate metabolism - Xenopus laevis (African clawed frog)
KEGG pathway xla00630
Organism: Xenopus laevis (African clawed frog) (Eukaryotes > Animals > Amphibians > Anura)
Projected from a reference pathway through KEGG orthologs, so not all of it need apply to this organism.
Class: Metabolism > Carbohydrate metabolism

Propanoyl-CoA metabolism, propanoyl-CoA => succinyl-CoA (module M00741, complete in this genome)
1. Propanoyl-CoA => (S)-Methylmalonyl-CoA. ATP + Propanoyl-CoA + HCO3- <=> ADP + Orthophosphate + (S)-Methylmalonyl-CoA (R01859, EC 6.4.1.3). Catalysed by propionyl-CoA carboxylase alpha subunit: pcca.L (734347); propionyl-CoA carboxylase beta subunit: pccb.S (108718217), pccb.L (399045).
2. (S)-Methylmalonyl-CoA => (R)-Methylmalonyl-CoA. (R)-Methylmalonyl-CoA <=> (S)-Methylmalonyl-CoA (R02765, EC 5.1.99.1). Catalysed by methylmalonyl-CoA/ethylmalonyl-CoA epimerase: mcee.S (734678).
3. (R)-Methylmalonyl-CoA <=> Succinyl-CoA (R00833, EC 5.4.99.2). Catalysed by methylmalonyl-CoA mutase: mmut.S (108718282).

Photorespiration (module M00532, partly present)
1. D-Ribulose 1,5-bisphosphate => 2-Phosphoglycolate + 3-Phospho-D-glycerate. Reaction R03140. No gene is listed for this step.
2. 2-Phosphoglycolate => Glycolate. 2-Phosphoglycolate + H2O <=> Glycolate + Orthophosphate (R01334, EC 3.1.3.18). Catalysed by phosphoglycolate phosphatase: pgp.L (108701650), pgp.S (108702431).
3. Glycolate + Oxygen <=> Glyoxylate + Hydrogen peroxide (R00475, EC 1.1.3.15). Catalysed by (S)-2-hydroxy-acid oxidase: hao1.L (100101335), hao2.L (398510), hao2.S (444538).
4. Hydrogen peroxide => Oxygen. 2 Hydrogen peroxide <=> Oxygen + 2 H2O (R00009, EC 1.11.1.6). Catalysed by catalase: cat.3.L (100125664), LOC100494804.L (108713455), cat.2.S (108715227), cat.3.S (108715253), cat.2.L (380236), cat.L (495840).
5. From the product of step 3: Glyoxylate + L-Glutamate => 2-Oxoglutarate + Glycine. Glycine + 2-Oxoglutarate <=> Glyoxylate + L-Glutamate (R00372, EC 2.6.1.44). Catalysed by alanine-glyoxylate transaminase / (R)-3-amino-2-methylpropionate-pyruvate transaminase: agxt2.S (108705425), agxt2.L (108718414); alanine-glyoxylate transaminase / serine-glyoxylate transaminase / serine-pyruvate transaminase: agxt.S (108718166), agxt.L (398137).
- Alternative to step 5: Glyoxylate => Glycine. L-Alanine + Glyoxylate <=> Pyruvate + Glycine (R00369, EC 2.6.1.44). Catalysed by alanine-glyoxylate transaminase / (R)-3-amino-2-methylpropionate-pyruvate transaminase: agxt2.S, agxt2.L; alanine-glyoxylate transaminase / serine-glyoxylate transaminase / serine-pyruvate transaminase: agxt.S, agxt.L.
6. Glycine => L-Serine. 5,10-Methylenetetrahydrofolate + Glycine + H2O <=> Tetrahydrofolate + L-Serine (R00945, EC 2.1.2.1). Catalysed by glycine hydroxymethyltransferase: shmt2.S (108709854), shmt1.L (380048), shmt2.L (447193).
7. L-Serine + Glyoxylate <=> Hydroxypyruvate + Glycine (R00588, EC 2.6.1.45). Catalysed by alanine-glyoxylate transaminase / serine-glyoxylate transaminase / serine-pyruvate transaminase: agxt.S, agxt.L.
8. Hydroxypyruvate => D-Glycerate. D-Glycerate + NAD+ <=> Hydroxypyruvate + NADH + H+ (R01388, EC 1.1.1.81). Catalysed by glyoxylate/hydroxypyruvate reductase: grhpr.2.L (398508), grhpr.S (398631), grhpr.L (414606). Alternatively: D-Glycerate + NADP+ <=> Hydroxypyruvate + NADPH + H+ (R01392, EC 1.1.1.79, 1.1.1.81). Catalysed by glyoxylate/hydroxypyruvate reductase: grhpr.2.L, grhpr.S, grhpr.L.
9. D-Glycerate => 3-Phospho-D-glycerate. Reaction R01514. No gene is listed for this step.
10. From the product of step 7: Glycine => Ammonia. Glycine + Tetrahydrofolate + NAD+ <=> 5,10-Methylenetetrahydrofolate + Ammonia + CO2 + NADH + H+ (R01221, EC 1.4.1.27). Catalysed by glycine cleavage system P protein (glycine dehydrogenase): gldc.S (379833); dihydrolipoyl dehydrogenase: dld.L (108711180), dld.S (380588); glycine cleavage system T protein (aminomethyltransferase): amt.S (108715028), amt.L (779328); glycine cleavage system H protein: 108714034, 108714035, gcsh.L (447492).

Glyoxylate cycle (module M00012, partly present)
1. Acetyl-CoA + Oxaloacetate <=> Citrate. Citrate + CoA <=> Acetyl-CoA + H2O + Oxaloacetate (R00351, EC 2.3.3.1). Catalysed by citrate synthase: cs.S (108709827), cs.L (379886).
2. Citrate <=> cis-Aconitate. Citrate <=> cis-Aconitate + H2O (R01325, EC 4.2.1.3). Catalysed by aconitate hydratase: aco1.L (380269), aco2.L (398139), aco2.S (444692).
3. cis-Aconitate <=> Isocitrate. Isocitrate <=> cis-Aconitate + H2O (R01900, EC 4.2.1.3). Catalysed by aconitate hydratase: aco1.L, aco2.L, aco2.S.
4. Isocitrate => Glyoxylate. Reaction R00479. No gene is listed for this step.
5. Acetyl-CoA + Glyoxylate => (S)-Malate. Reaction R00472 or R00473 then R10612. No gene is listed for this step.
6. (S)-Malate <=> Oxaloacetate. (S)-Malate + NAD+ <=> Oxaloacetate + NADH + H+ (R00342, EC 1.1.1.37). Catalysed by malate dehydrogenase: mdh1.L (108716589), mdh1.S (398872); malate dehydrogenase: mdh2.S (443751), mdh2.L (446263).

Further reactions
- Acetyl-CoA => Acetoacetyl-CoA. 2 Acetyl-CoA <=> CoA + Acetoacetyl-CoA (R00238, EC 2.3.1.9). Catalysed by acetyl-CoA C-acetyltransferase: acat2.L (379569), MGC81403 (414622), acat1.L (414639), acat1.S (444457).
- (2S)-Ethylmalonyl-CoA <=> (2R)-Ethylmalonyl-CoA (R09979, EC 5.1.99.1). Catalysed by methylmalonyl-CoA/ethylmalonyl-CoA epimerase: mcee.S.
- Glycolate <=> Glyoxylate. Glycolate + NADP+ <=> Glyoxylate + NADPH + H+ (R00465, EC 1.1.1.79). Catalysed by glyoxylate/hydroxypyruvate reductase: grhpr.2.L, grhpr.S, grhpr.L.
- L-Glutamate => L-Glutamine. ATP + L-Glutamate + Ammonia <=> ADP + Orthophosphate + L-Glutamine (R00253, EC 6.3.1.2). Catalysed by glutamine synthetase: 108700639, glull.S (380593), glul.L (398556), glull.L (432308), glul.S (444294).
- Hydroxypyruvate <=> 2-Hydroxy-3-oxopropanoate (R01394, EC 5.3.1.22). Catalysed by hydroxypyruvate isomerase: hyi.L (414666).
- D-Glycerate => 2-Phospho-D-glycerate. D-Glycerate + ATP <=> 2-Phospho-D-glycerate + ADP (R08572, EC 2.7.1.165). Catalysed by glycerate 2-kinase: glyctk.L (108714617).
- Acetate => Acetyl-CoA. ATP + Acetate + CoA <=> AMP + Diphosphate + Acetyl-CoA (R00235, EC 6.2.1.1). Catalysed by acetyl-CoA synthetase: acss2.L (108701066), acss1.L (108716615), acss1.S (108717782), acss2.2.S (108719722), acss2.2.L (443879).
- 4-Hydroxy-2-oxoglutarate <=> Pyruvate + Glyoxylate (R00470, EC 4.1.3.16). Catalysed by 4-hydroxy-2-oxoglutarate aldolase: hoga1.L (495193).
- N-Formylderivatives => Formate. L-Formylkynurenine + H2O <=> Formate + L-Kynurenine (R01959, EC 3.5.1.9). Catalysed by arylformamidase: afmid.L (108701014).

Modules complete in this genome
- Propanoyl-CoA metabolism, propanoyl-CoA => succinyl-CoA (M00741)
- Glycine cleavage system (M00621)
